Sulfate activation for sulfonation

Organism: Coffea canephora
Source: Plant Reactome R-CCN-1119529; GO: 3'-phosphoadenosine 5'-phosphosulfate biosynthetic process (GO:0050428)

Inferred computationally, by protein orthology, from the curated rice pathway; names of forms and residue numbers follow that pathway's proteins.

Parent pathway: Inorganic nutrients metabolism

Steps:

(1) sulfate+ATP->diphosphate+adenosine 5'-phosphosulfate
Equation: ATP + SO4(2-) → APS + diphosphate
Compartment: plastid stroma
Catalyst: sulfate adenylyltransferase, sulfate adenylyltransferase (ATP) activity (EC 2.7.7.4)
Where:
  SO4(2-) = sulfate
  APS = 5'-adenylyl sulfate(2-)
  sulfate adenylyltransferase = any of GSCOC_T00026152001, GSCOC_T00024674001

Participating genes (2): GSCOC_T00024674001, GSCOC_T00026152001